A KEGG organism pathway
Organism: Solicola gregarius (Prokaryotes > Bacteria > Actinomycetota > Solicola)
Genes are placed on KEGG's reference pathway by orthology. The organism may not use every step.

Reaction sequence 1
1. Tetrahydrofolate <=> 5,10-Methylenetetrahydrofolate. 5,10-Methylenetetrahydrofolate + Glycine + H2O <=> Tetrahydrofolate + L-Serine (R00945, EC 2.1.2.1). Catalysed by glycine hydroxymethyltransferase: L0C25_10135.
2. 5,10-Methylenetetrahydrofolate <=> 5,10-Methenyltetrahydrofolate. 5,10-Methylenetetrahydrofolate + NADP+ <=> 5,10-Methenyltetrahydrofolate + NADPH (R01220, EC 1.5.1.5). Catalysed by methylenetetrahydrofolate dehydrogenase (NADP+) / methenyltetrahydrofolate cyclohydrolase: L0C25_15305.
3. 5,10-Methenyltetrahydrofolate <=> 10-Formyltetrahydrofolate. 5,10-Methenyltetrahydrofolate + H2O <=> 10-Formyltetrahydrofolate + H+ (R01655, EC 3.5.4.9). Catalysed by methylenetetrahydrofolate dehydrogenase (NADP+) / methenyltetrahydrofolate cyclohydrolase: L0C25_15305; methenyltetrahydrofolate cyclohydrolase: L0C25_03755.
4. 10-Formyltetrahydrofolate <=> Tetrahydrofolate. Tetrahydrofolate + Formate + ATP <=> ADP + Orthophosphate + 10-Formyltetrahydrofolate (R00943, EC 6.3.4.3). Catalysed by formate--tetrahydrofolate ligase: L0C25_03750.

Reaction sequence 2
1. L-Methionine => S-Adenosyl-L-methionine. Orthophosphate + Diphosphate + S-Adenosyl-L-methionine <=> ATP + L-Methionine + H2O (R00177, EC 2.5.1.6). Catalysed by S-adenosylmethionine synthetase: metK (L0C25_22445).
2. S-Adenosyl-L-methionine => S-Adenosyl-L-homocysteine. S-Adenosyl-L-methionine + DNA cytosine <=> S-Adenosyl-L-homocysteine + 5-Methylcytosine in DNA (R04858, EC 2.1.1.37). Catalysed by DNA (cytosine-5)-methyltransferase 1: L0C25_00005, dcm (L0C25_23725).
3. S-Adenosyl-L-homocysteine => L-Homocysteine. S-Adenosyl-L-homocysteine + H2O <=> Adenosine + L-Homocysteine (R00192, EC 3.13.2.1). Catalysed by adenosylhomocysteinase: ahcY (L0C25_16020).
4. L-Serine + L-Homocysteine => L-Cystathionine. L-Serine + L-Homocysteine <=> L-Cystathionine + H2O (R01290, EC 4.2.1.22). Catalysed by cystathionine beta-synthase: L0C25_05160.

Reaction sequence 3
1. Choline => Betaine aldehyde. Choline + Acceptor <=> Betaine aldehyde + Reduced acceptor (R01025, EC 1.1.99.1). Catalysed by choline dehydrogenase: betA (L0C25_15365).
2. Betaine aldehyde => Betaine. Betaine aldehyde + NAD+ + H2O <=> Betaine + NADH + 2 H+ (R02565, EC 1.2.1.8). Catalysed by betaine-aldehyde dehydrogenase: L0C25_11020, L0C25_15360, L0C25_18140, L0C25_18220. Alternatively: Betaine aldehyde + NADP+ + H2O <=> Betaine + NADPH + 2 H+ (R02566, EC 1.2.1.8). Catalysed by betaine-aldehyde dehydrogenase: L0C25_11020, L0C25_15360, L0C25_18140, L0C25_18220.

Further reactions
  5-Methyltetrahydrofolate <=> Tetrahydrofolate. 5-Methyltetrahydrofolate + L-Homocysteine <=> Tetrahydrofolate + L-Methionine (R00946, EC 2.1.1.13). Catalysed by 5-methyltetrahydrofolate--homocysteine methyltransferase: metH (L0C25_21300).
  Tetrahydrofolate <=> 5,10-Methylenetetrahydrofolate. [Protein]-S8-aminomethyldihydrolipoyllysine + Tetrahydrofolate <=> Dihydrolipoylprotein + 5,10-Methylenetetrahydrofolate + Ammonia (R04125, EC 2.1.2.10). Catalysed by glycine cleavage system T protein (aminomethyltransferase): gcvT (L0C25_23485).
  5,10-Methylenetetrahydrofolate <=> Dihydrofolate. dUMP + 5,10-Methylenetetrahydrofolate <=> Dihydrofolate + dTMP (R02101, EC 2.1.1.45). Catalysed by thymidylate synthase: L0C25_18530.
  Dihydrofolate <=> Tetrahydrofolate. Tetrahydrofolate + NAD+ <=> Dihydrofolate + NADH + H+ (R00936, EC 1.5.1.3). Catalysed by dihydrofolate reductase: L0C25_18535.
  Dihydrofolate <=> Tetrahydrofolate. Tetrahydrofolate + NADP+ <=> Dihydrofolate + NADPH + H+ (R00939, EC 1.5.1.3). Catalysed by dihydrofolate reductase: L0C25_18535.
  5,10-Methylenetetrahydrofolate => 5-Methyltetrahydrofolate. 5-Methyltetrahydrofolate + NAD+ <=> 5,10-Methylenetetrahydrofolate + NADH + H+ (R07168, EC 1.5.1.54). Catalysed by methylenetetrahydrofolate reductase (NADH): L0C25_15380, metF (L0C25_23160).
  5,10-Methenyltetrahydrofolate => Folinic acid. Folinic acid <=> 5,10-Methenyltetrahydrofolate + H2O (R02300, EC 2.1.2.10). Catalysed by glycine cleavage system T protein (aminomethyltransferase): gcvT.
  Folinic acid => 5,10-Methenyltetrahydrofolate. ATP + Folinic acid + H+ <=> ADP + Orthophosphate + 5,10-Methenyltetrahydrofolate (R02301, EC 6.3.3.2). Catalysed by 5-formyltetrahydrofolate cyclo-ligase: L0C25_06080.
  5,10-Methenyltetrahydrofolate => Tetrahydrofolate. 5'-Phosphoribosylglycinamide + 5,10-Methenyltetrahydrofolate + H2O <=> 5'-Phosphoribosyl-N-formylglycinamide + Tetrahydrofolate (R04326, EC 2.1.2.2). Catalysed by phosphoribosylglycinamide formyltransferase 1: purN (L0C25_15275).
  10-Formyltetrahydrofolate => Tetrahydrofolate. 10-Formyltetrahydrofolate + H2O <=> Formate + Tetrahydrofolate (R00944, EC 3.5.1.10). Catalysed by formyltetrahydrofolate deformylase: purU (L0C25_08225), purU (L0C25_15390).
  10-Formyltetrahydrofolate <=> Tetrahydrofolate. 10-Formyltetrahydrofolate + 5'-Phosphoribosylglycinamide <=> Tetrahydrofolate + 5'-Phosphoribosyl-N-formylglycinamide (R04325, EC 2.1.2.2). Catalysed by phosphoribosylglycinamide formyltransferase 1: purN.
  10-Formyltetrahydrofolate <=> Tetrahydrofolate. 10-Formyltetrahydrofolate + 1-(5'-Phosphoribosyl)-5-amino-4-imidazolecarboxamide <=> Tetrahydrofolate + 1-(5'-Phosphoribosyl)-5-formamido-4-imidazolecarboxamide (R04560, EC 2.1.2.3). Catalysed by phosphoribosylaminoimidazolecarboxamide formyltransferase / IMP cyclohydrolase: purH (L0C25_15280).
  L-Homocysteine => L-Methionine. S-Methyl-L-methionine + L-Homocysteine <=> 2 L-Methionine (R11063, EC 2.1.1.10). Catalysed by homocysteine S-methyltransferase: mmuM (L0C25_20590).
  Folate => Tetrahydrofolate. Tetrahydrofolate + 2 NAD+ <=> Folate + 2 NADH + 2 H+ (R00937, EC 1.5.1.3). Catalysed by dihydrofolate reductase: L0C25_18535.
  Folate => Tetrahydrofolate. Tetrahydrofolate + 2 NADP+ <=> Folate + 2 NADPH + 2 H+ (R00940, EC 1.5.1.3). Catalysed by dihydrofolate reductase: L0C25_18535.
  Folate <=> Dihydrofolate. Dihydrofolate + NAD+ <=> Folate + NADH + H+ (R02235, EC 1.5.1.3). Catalysed by dihydrofolate reductase: L0C25_18535.
  Folate <=> Dihydrofolate. Dihydrofolate + NADP+ <=> Folate + NADPH + H+ (R02236, EC 1.5.1.3). Catalysed by dihydrofolate reductase: L0C25_18535.

Other genes on the map
  gcvP (L0C25_21880): aminomethyl-transferring glycine dehydrogenase [K00281; EC 1.4.4.2]
  lpdA (L0C25_12815): dihydrolipoyl dehydrogenase [K00382; EC 1.8.1.4]
  lpdA (L0C25_23510): dihydrolipoyl dehydrogenase [K00382; EC 1.8.1.4]
  gcvH (L0C25_21905): glycine cleavage system protein GcvH [K02437]

The pathway described above: One carbon pool by folate - Solicola gregarius
KEGG pathway sgrg00670
Class: Metabolism > Metabolism of cofactors and vitamins

Modules complete in this genome
  Tetrahydrofolate biosynthesis, GTP => THF (M00126)
  Methionine degradation (M00035)
  C1-unit interconversion, prokaryotes (M00140)
  Betaine biosynthesis, choline => betaine (M00555)
  Glycine cleavage system (M00621)
